AGORA2 Lactobacillus algidus CMTALT10: Pyrimidine synthesis
Organism: Lactobacillus algidus CMTALT10
23 reactions and 14 genes.
Reactions are grouped by the subsystem they have in other AGORA2 strains.

- 2 ATP + L-glutamine + H2O + Bicarbonate -> 2 ADP + Carbamoyl phosphate + L-glutamate + 2 H+ + phosphate in the cytoplasm. Carbamoyl-Phosphate Synthase (Glutamine-Hydrolysing) (EC 6.3.5.5), encoded by LALCM10_RS01350 and LALCM10_RS01355.
- L-aspartate + Carbamoyl phosphate -> N-Carbamoyl-L-aspartate + H+ + phosphate in the cytoplasm. aspartate carbamoyltransferase (EC 2.1.3.2), encoded by LALCM10_RS01340.
- (S)-dihydroorotate + H2O <-> N-Carbamoyl-L-aspartate + H+ in the cytoplasm. Dihydroorotase (EC 3.5.2.3), encoded by LALCM10_RS01345.
- ATP + L-glutamine + H2O + UTP -> ADP + CTP + L-glutamate + 2 H+ + phosphate in the cytoplasm. CTP Synthase (Glutamine) (EC 6.3.4.2), encoded by LALCM10_RS06365.
- (S)-dihydroorotate + Ubiquinone-8 -> Orotate + Ubiquinol-8 in the cytoplasm. dihydoorotic acid dehydrogenase (quinone8) (EC 1.3.5.2), encoded by unknown gene and LALCM10_RS04965.
- Orotate + 5-Phospho-alpha-D-ribose 1-diphosphate -> Orotidine 5-phosphate + Diphosphate in the cytoplasm. Orotidine-5-phosphate pyrophosphate phosphoribosyltransferase (EC 2.4.2.10), encoded by LALCM10_RS01365.
- H+ + Orotidine 5-phosphate -> CO2 + UMP in the cytoplasm. Orotidine-5-Phosphate Decarboxylase (EC 4.1.1.23), encoded by LALCM10_RS01360.
- (S)-dihydroorotate + Menaquinone 8 -> Menaquinol 8 + Orotate in the cytoplasm. dihydroorotic acid (menaquinone-8) (EC 1.3.5.2), encoded by LALCM10_RS04965 and unknown gene.
- ATP + Uridine -> ADP + H+ + UMP in the cytoplasm. Uridine Kinase (ATP:Uridine) (EC 2.7.1.213, 2.7.1.48), encoded by LALCM10_RS03765.
- Cytidine + dCTP -> CMP + dCDP + H+ in the cytoplasm. cytidine kinase (dCTP:Cytidine) (EC 2.7.1.48), encoded by LALCM10_RS03765.
- Cytidine + dUTP -> CMP + dUDP + H+ in the cytoplasm. cytidine kinase (dUTP:Cytidine) (EC 2.7.1.48), encoded by LALCM10_RS03765.
- Cytidine + dATP -> CMP + dADP + H+ in the cytoplasm. cytidine kinase (dATP:Cytidine) (EC 2.7.1.48), encoded by LALCM10_RS03765.
- Cytidine + dGTP -> CMP + dGDP + H+ in the cytoplasm. cytidine kinase (dGTP:Cytidine) (EC 2.7.1.48), encoded by LALCM10_RS03765.
- Cytidine + dTTP -> CMP + dTDP + H+ in the cytoplasm. cytidine kinase (dTTP:Cytidine) (EC 2.7.1.48), encoded by LALCM10_RS03765.
- GTP + Uridine -> GDP + H+ + UMP in the cytoplasm. uridine kinase (GTP:Uridine) (EC 2.7.1.48), encoded by LALCM10_RS03765.
- ITP(3-) + Uridine -> H+ + IDP(3-) + UMP in the cytoplasm. uridine kinase (ITP:Uridine) (EC 2.7.1.48), encoded by LALCM10_RS03765.
- Uridine + UTP -> H+ + UDP + UMP in the cytoplasm. uridine kinase (UTP:Uridine) (EC 2.7.1.48), encoded by LALCM10_RS03765.
- dCTP + Uridine -> dCDP + H+ + UMP in the cytoplasm. uridine kinase (dCTP:Uridine) (EC 2.7.1.48), encoded by LALCM10_RS03765.
- dUTP + Uridine -> dUDP + H+ + UMP in the cytoplasm. uridine kinase (dUTP:Uridine) (EC 2.7.1.48), encoded by LALCM10_RS03765.
- dATP + Uridine -> dADP + H+ + UMP in the cytoplasm. uridine kinase (dATP:Uridine) (EC 2.7.1.48), encoded by LALCM10_RS03765.
- dGTP + Uridine -> dGDP + H+ + UMP in the cytoplasm. uridine kinase (dGTP:Uridine) (EC 2.7.1.48), encoded by LALCM10_RS03765.
- dTTP + Uridine -> dTDP + H+ + UMP in the cytoplasm. uridine kinase (dTTP:Uridine) (EC 2.7.1.48), encoded by LALCM10_RS03765.
- alpha-D-Ribose 5-phosphate + uracil <-> H2O + Pseudouridine 5-phosphate in the cytoplasm. yUMP synthetase (EC 4.2.1.70), encoded by (LALCM10_RS04150 and LALCM10_RS01830) or (LALCM10_RS01325 and unknown genes and LALCM10_RS01575 and unknown gene and LALCM10_RS07670).

Genes: LALCM10_RS01340, LALCM10_RS01350, LALCM10_RS01355, LALCM10_RS06365, LALCM10_RS04965, LALCM10_RS01345, LALCM10_RS01360, LALCM10_RS01365, LALCM10_RS03765, LALCM10_RS04150, LALCM10_RS01830, LALCM10_RS01325, LALCM10_RS01575, LALCM10_RS07670